Organism: Pedobacter aquae. Proteins placed by automatic annotation (unreviewed entries).

Sub-pathway: IMP from 5-formamido-1-(5-phospho-D-ribosyl)imidazole-4-carboxamide
Step 1 of 1: IMP cyclohydrolase (EC 3.5.4.10); phosphoribosylaminoimidazolecarboxamide formyltransferase (EC 2.1.2.3). Genes: purH (FYC62_00910, A0A5C0VCA0)
  IMP + H2O = 5-formamido-1-(5-phospho-D-ribosyl)imidazole-4-carboxamide [RHEA:18445]
  (6R)-10-formyltetrahydrofolate + 5-amino-1-(5-phospho-beta-D-ribosyl)imidazole-4-carboxamide = 5-formamido-1-(5-phospho-D-ribosyl)imidazole-4-carboxamide + (6S)-5,6,7,8-tetrahydrofolate [RHEA:22192]

Sub-pathway: N(1)-(5-phospho-D-ribosyl)glycinamide from 5-phospho-alpha-D-ribose 1-diphosphate
Step 2 of 2: phosphoribosylamine--glycine ligase (EC 6.3.4.13). Genes: purD (FYC62_15165, A0A5C0VL13)
  5-phospho-beta-D-ribosylamine + glycine + ATP = N(1)-(5-phospho-beta-D-ribosyl)glycinamide + ADP + phosphate + H(+) [RHEA:17453]

Sub-pathway: N(2)-formyl-N(1)-(5-phospho-D-ribosyl)glycinamide from N(1)-(5-phospho-D-ribosyl)glycinamide (10-formyl THF route)
Step 1 of 1: phosphoribosylglycinamide formyltransferase 1 (EC 2.1.2.2). Genes: purN (FYC62_16810, A0A5C0VKA6)
  N(1)-(5-phospho-beta-D-ribosyl)glycinamide + (6R)-10-formyltetrahydrofolate = N(2)-formyl-N(1)-(5-phospho-beta-D-ribosyl)glycinamide + (6S)-5,6,7,8-tetrahydrofolate + H(+) [RHEA:15053]

Sub-pathway: 5-amino-1-(5-phospho-D-ribosyl)imidazole from N(2)-formyl-N(1)-(5-phospho-D-ribosyl)glycinamide
Step 1 of 2: phosphoribosylformylglycinamidine synthase (EC 6.3.5.3). Genes: purL (FYC62_08180, A0A5C0VFX5), purS (FYC62_02525, A0A5C0VGC8)
  N(2)-formyl-N(1)-(5-phospho-beta-D-ribosyl)glycinamide + L-glutamine + ATP + H2O = 2-formamido-N(1)-(5-O-phospho-beta-D-ribosyl)acetamidine + L-glutamate + ADP + phosphate + H(+) [RHEA:17129]
Step 1 of 2: phosphoribosylformylglycinamidine synthase (EC 6.3.5.3); glutaminase (EC 3.5.1.2). Genes: purQ (FYC62_11755, A0A5C0VIA5)
  N(2)-formyl-N(1)-(5-phospho-beta-D-ribosyl)glycinamide + L-glutamine + ATP + H2O = 2-formamido-N(1)-(5-O-phospho-beta-D-ribosyl)acetamidine + L-glutamate + ADP + phosphate + H(+) [RHEA:17129]
  L-glutamine + H2O = L-glutamate + NH4(+) [RHEA:15889]
Step 2 of 2: phosphoribosylformylglycinamidine cyclo-ligase (EC 6.3.3.1). Genes: FYC62_08240 (A0A5C0VKH4)
  2-formamido-N(1)-(5-O-phospho-beta-D-ribosyl)acetamidine + ATP = 5-amino-1-(5-phospho-beta-D-ribosyl)imidazole + ADP + phosphate + H(+) [RHEA:23032]

Sub-pathway: 5-amino-1-(5-phospho-D-ribosyl)imidazole-4-carboxylate from 5-amino-1-(5-phospho-D-ribosyl)imidazole (N5-CAIR route)
Step 1 of 2: 5-(carboxyamino)imidazole ribonucleotide synthase (EC 6.3.4.18). Genes: purK (FYC62_08115, A0A5C0VFW5)
  5-amino-1-(5-phospho-beta-D-ribosyl)imidazole + hydrogencarbonate + ATP = 5-carboxyamino-1-(5-phospho-D-ribosyl)imidazole + ADP + phosphate + 2 H(+) [RHEA:19317]
Step 2 of 2: 5-(carboxyamino)imidazole ribonucleotide mutase (EC 5.4.99.18). Genes: purE (FYC62_08120, A0A5C0VHS2)
  5-carboxyamino-1-(5-phospho-D-ribosyl)imidazole + H(+) = 5-amino-1-(5-phospho-D-ribosyl)imidazole-4-carboxylate [RHEA:13193]

Sub-pathway: 5-amino-1-(5-phospho-D-ribosyl)imidazole-4-carboxamide from 5-amino-1-(5-phospho-D-ribosyl)imidazole-4-carboxylate
Step 1 of 2: phosphoribosylaminoimidazolesuccinocarboxamide synthase (EC 6.3.2.6). Genes: purC (FYC62_07495, A0A5C0VIK2)
  5-amino-1-(5-phospho-D-ribosyl)imidazole-4-carboxylate + L-aspartate + ATP = (2S)-2-[5-amino-1-(5-phospho-beta-D-ribosyl)imidazole-4-carboxamido]succinate + ADP + phosphate + 2 H(+) [RHEA:22628]
Step 2 of 2: adenylosuccinate lyase (EC 4.3.2.2). Genes: purB (FYC62_03530, A0A5C0VG37)
  (2S)-2-[5-amino-1-(5-phospho-beta-D-ribosyl)imidazole-4-carboxamido]succinate = 5-amino-1-(5-phospho-beta-D-ribosyl)imidazole-4-carboxamide + fumarate [RHEA:23920]
  N(6)-(1,2-dicarboxyethyl)-AMP = fumarate + AMP [RHEA:16853]

Pathway: IMP biosynthesis via de novo pathway (purine metabolism) in Pedobacter aquae.
